A KEGG organism pathway
Organism: Cronobacter sakazakii ES15 (Prokaryotes > Bacteria > Enterobacteria > Cronobacter)
Projected from a reference pathway through KEGG orthologs, so not all of it need apply to this organism.

Reaction sequence 1:
1) Malonyl-[acyl-carrier protein] => Malonyl-[acp] methyl ester. S-Adenosyl-L-methionine + Malonyl-[acyl-carrier protein] <=> S-Adenosyl-L-homocysteine + Malonyl-[acp] methyl ester (R09543, EC 2.1.1.197). Catalysed by malonyl-CoA O-methyltransferase: bioC (ES15_2663).
2) Malonyl-[acp] methyl ester => 3-Ketoglutaryl-[acp] methyl ester. Malonyl-[acp] methyl ester + Malonyl-[acyl-carrier protein] <=> 3-Ketoglutaryl-[acp] methyl ester + CO2 + Acyl-carrier protein (R10115, EC 2.3.1.179, 2.3.1.41). Catalysed by 3-oxoacyl-[acyl-carrier-protein] synthase I: fabB (ES15_1149); 3-oxoacyl-[acyl-carrier-protein] synthase II: fabF (ES15_2391).
3) 3-Ketoglutaryl-[acp] methyl ester => 3-Hydroxyglutaryl-[acp] methyl ester. 3-Ketoglutaryl-[acp] methyl ester + NADPH + H+ <=> 3-Hydroxyglutaryl-[acp] methyl ester + NADP+ (R10116, EC 1.1.1.100). Catalysed by 3-oxoacyl-[acyl-carrier protein] reductase: fabG (ES15_2393).
4) 3-Hydroxyglutaryl-[acp] methyl ester => Enoylglutaryl-[acp] methyl ester. 3-Hydroxyglutaryl-[acp] methyl ester <=> Enoylglutaryl-[acp] methyl ester + H2O (R10117, EC 4.2.1.59). Catalysed by 3-hydroxyacyl-[acyl-carrier-protein] dehydratase: fabZ (ES15_3151).
5) Enoylglutaryl-[acp] methyl ester => Glutaryl-[acp] methyl ester. Enoylglutaryl-[acp] methyl ester + NADPH + H+ <=> Glutaryl-[acp] methyl ester + NADP+ (R10118, EC 1.3.1.10). Catalysed by enoyl-[acyl-carrier protein] reductase I: fabI (ES15_1818).
6) Glutaryl-[acp] methyl ester => 3-Ketopimeloyl-[acp] methyl ester. Glutaryl-[acp] methyl ester + Malonyl-[acyl-carrier protein] <=> 3-Ketopimeloyl-[acp] methyl ester + CO2 + Acyl-carrier protein (R10119, EC 2.3.1.179, 2.3.1.41). Catalysed by 3-oxoacyl-[acyl-carrier-protein] synthase I: fabB; 3-oxoacyl-[acyl-carrier-protein] synthase II: fabF.
7) 3-Ketopimeloyl-[acp] methyl ester => 3-Hydroxypimeloyl-[acp] methyl ester. 3-Ketopimeloyl-[acp] methyl ester + NADPH + H+ <=> 3-Hydroxypimeloyl-[acp] methyl ester + NADP+ (R10120, EC 1.1.1.100). Catalysed by 3-oxoacyl-[acyl-carrier protein] reductase: fabG.
8) 3-Hydroxypimeloyl-[acp] methyl ester => Enoylpimeloyl-[acp] methyl ester. 3-Hydroxypimeloyl-[acp] methyl ester <=> Enoylpimeloyl-[acp] methyl ester + H2O (R10121, EC 4.2.1.59). Catalysed by 3-hydroxyacyl-[acyl-carrier-protein] dehydratase: fabZ.
9) Enoylpimeloyl-[acp] methyl ester => Pimeloyl-[acyl-carrier protein] methyl ester. Enoylpimeloyl-[acp] methyl ester + NADPH + H+ <=> Pimeloyl-[acyl-carrier protein] methyl ester + NADP+ (R10122, EC 1.3.1.10). Catalysed by enoyl-[acyl-carrier protein] reductase I: fabI.
10) Pimeloyl-[acyl-carrier protein] methyl ester => Pimeloyl-[acyl-carrier protein]. Pimeloyl-[acyl-carrier protein] methyl ester + H2O <=> Pimeloyl-[acyl-carrier protein] + Methanol (R09725, EC 3.1.1.85). Catalysed by pimeloyl-[acyl-carrier protein] methyl ester esterase: bioH (ES15_0257).

Reaction sequence 2:
1) Pimeloyl-[acyl-carrier protein] => 8-Amino-7-oxononanoate. Pimeloyl-[acyl-carrier protein] + L-Alanine <=> 8-Amino-7-oxononanoate + Acyl-carrier protein + CO2 (R10124, EC 2.3.1.47). Catalysed by 8-amino-7-oxononanoate synthase: bioF (ES15_2664).
2) New starting compound: Pimeloyl-CoA => 8-Amino-7-oxononanoate. Pimeloyl-CoA + L-Alanine <=> 8-Amino-7-oxononanoate + CoA + CO2 (R03210, EC 2.3.1.47). Catalysed by 8-amino-7-oxononanoate synthase: bioF.
3) 8-Amino-7-oxononanoate => 7,8-Diaminononanoate. S-Adenosyl-L-methionine + 8-Amino-7-oxononanoate <=> S-Adenosyl-4-methylthio-2-oxobutanoate + 7,8-Diaminononanoate (R03231, EC 2.6.1.62). Catalysed by adenosylmethionine---8-amino-7-oxononanoate aminotransferase: bioA (ES15_2666).
4) 7,8-Diaminononanoate => Dethiobiotin. ATP + 7,8-Diaminononanoate + CO2 <=> ADP + Orthophosphate + Dethiobiotin (R03182, EC 6.3.3.3). Catalysed by dethiobiotin synthetase: bioD1 (ES15_1919), bioD2 (ES15_2662).
5) Dethiobiotin => Biotin. Dethiobiotin + Sulfur donor + 2 S-Adenosyl-L-methionine + 2 e- + 2 H+ <=> Biotin + 2 L-Methionine + 2 5'-Deoxyadenosine (R01078, EC 2.8.1.6). Catalysed by biotin synthase: bioB (ES15_2665).

Further reactions:
* 8-Amino-7-(carboxyamino)nonanoate => Dethiobiotin. 8-Amino-7-(carboxyamino)nonanoate + ATP <=> Dethiobiotin + ADP + Orthophosphate (R12934, EC 6.3.3.3). Catalysed by dethiobiotin synthetase: bioD1, bioD2.
* Biotin => Biotinyl-5'-AMP. ATP + Biotin <=> Diphosphate + Biotinyl-5'-AMP (R01074, EC 6.3.4.15). Catalysed by BirA family transcriptional regulator, biotin operon repressor / biotin---[acetyl-CoA-carboxylase] ligase: birA (ES15_3639).
* Biotinyl-5'-AMP => Holo-[carboxylase]. Biotinyl-5'-AMP + Apo-[carboxylase] <=> AMP + Holo-[carboxylase] (R05145, EC 6.3.4.15). Catalysed by BirA family transcriptional regulator, biotin operon repressor / biotin---[acetyl-CoA-carboxylase] ligase: birA.
* Biotin sulfoxide => Biotin. Biotin sulfoxide + NADPH + H+ <=> Biotin + NADP+ + H2O (R10127, EC 1.-.-.-). Catalysed by biotin/methionine sulfoxide reductase: bisC (ES15_0151).

This pathway is Biotin metabolism - Cronobacter sakazakii ES15.
KEGG pathway csk00780
Class: Metabolism > Metabolism of cofactors and vitamins

Biotin (vitamin H or vitamin B7) is the essential cofactor of biotin-dependent carboxylases, such as pyruvate carboxylase and acetyl-CoA carboxylase. Mammals cannot synthesize biotin, while in bacteria, fungi, and plants it is synthesized from pimelate thioester through different pathways. In E. coli and many organisms, pimelate thioester is derived from malonyl-ACP. The pathway starts with the methylation to malonyl-ACP methyl ester, followed by the fatty acid chain elongation cycle to form pimeloyl-ACP methyl ester, which is then demethylated to form pimeloyl-ACP. Pimeloyl-ACP is converted to biotin through the final four steps in the biotin bicyclic ring assembly, which are conserved among biotin-producing organisms. In B. subtilis, biotin is derived from pimeloyl-ACP formed by oxidative cleavage of long-chain acyl-ACPs. Some bacteria synthesize biotin from pimeloyl-CoA derived from pimelate. Biotin is covalently attached to biotin-dependent carboxylase by biotin protein ligase, also known as holocarboxylase synthase in mammals, to form an active holocarboxylase. After degradation of the biotinylated carboxylase into biocytin, it is further degraded by biotinidase to release free biotin, which is recycled in holocarboxylase synthesis. Biotin is catabolized by beta-oxidation of the valeric acid side chain or oxidation of sulfur in the heterocyclic ring.

Modules complete in this genome:
* Biotin biosynthesis, pimeloyl-ACP/CoA => biotin (M00123)
* Pimeloyl-ACP biosynthesis, BioC-BioH pathway, malonyl-ACP => pimeloyl-ACP (M00572)
